1307443.5 (emmamglass/ProbioticsAndWomensHealth): Terpenoid backbone biosynthesis
Organism: Fusobacterium hwasookii ChDC F206
13 reactions and 9 genes.
The model file names no subsystems; reactions are grouped by the subsystem or pathway that their identifiers have in BiGG, VMH, KEGG or MetaCyc, so a group may be only a fragment of its pathway.
Identifiers like fhw:RN87_02135 are KEGG genes, often of other species, which seem to stand in for this genome's matching genes.

1. Cdp-Me Kinase, EC 2.7.1.148
   4--cytidine5-diphospho-2-C-methyl-D-erythritol + ATP ⇌ 2-phospho-4--cytidine5-diphospho-2-C-methyl-D-erythritol + ADP + H+  (cytosol)
   Genes: fhw:RN87_02135

2. 2-C-methyl-D-erythritol 2,4-cyclodiphosphate synthase, EC 4.6.1.12
   2-C-methyl-D-erythritol2-4-cyclodiphosphate + CMP → 2-phospho-4--cytidine5-diphospho-2-C-methyl-D-erythritol  (cytosol)
   Genes: fnu:FN1788

3. (E)-4-hydroxy-3-methylbut-2-en-1-yl-diphosphate:oxidized ferredoxin, EC 1.17.7.1
   2 H+ + 2-C-methyl-D-erythritol2-4-cyclodiphosphate + 2 Reducedferredoxin ⇌ 1-Hydroxy-2-methyl-2-butenyl 4-diphosphate + H2O + 2 Oxidizedferredoxin  (cytosol)
   Genes: fhw:RN87_05420

4. (E)-4-hydroxy-3-methylbut-2-en-1-yl diphosphate reductase, EC 1.17.1.2
   NADH + H+ + 1-Hydroxy-2-methyl-2-butenyl 4-diphosphate → H2O + NAD + DMAPP  (cytosol)
   Genes: fus:HMPREF0409_02068

5. (2E,6E)-farnesyl diphosphate synthetase, EC 2.5.1.1
   DMAPP + Isopentenyldiphosphate → PPi + H+ + Geranyldiphosphate  (cytosol)
   Genes: fhw:RN87_10695

6. (2E,6E)-farnesyl diphosphate synthase, EC 2.5.1.10
   Geranyldiphosphate + Isopentenyldiphosphate → PPi + H+ + Farnesyldiphosphate  (cytosol)
   Genes: fhw:RN87_10695

7. Heppp Synthase, EC 2.5.1.30
   Farnesyldiphosphate + 4 Isopentenyldiphosphate → all-trans-Heptaprenyl diphosphate + 4 PPi + 4 H+  (cytosol)
   Genes: fhw:RN87_09915 or sth:STH903

8. Trans,Trans-Farnesyl-Diphosphate:Isopentenyl-Diphosphate Farnesyltranstransferase, EC 2.5.1.29
   Isopentenyldiphosphate + Farnesyldiphosphate → Geranylgeranyl diphosphate + PPi + H+  (cytosol)
   Genes: fhw:RN87_10695

9. (E)-4-hydroxy-3-methylbut-2-en-1-yl diphosphate reductase, EC 1.17.1.2
   NADPH + H+ + 1-Hydroxy-2-methyl-2-butenyl 4-diphosphate → H2O + NADP + Isopentenyldiphosphate  (cytosol)
   Genes: fus:HMPREF0409_02068

10. Di-Trans,Poly-Cis-Decaprenyl-Diphosphate:Isopentenyl-Diphosphate, EC 2.5.1.31
   7 Isopentenyldiphosphate + trans,trans,cis-Geranylgeranyl diphosphate → Bactoprenyl diphosphate + 7 PPi + 7 H+  (cytosol)
   Genes: fhw:RN87_10690

11. Isopentenyl Phosphate Kinase, EC 2.7.4.-, 2.7.4.26
   Isopentenyl phosphate + ATP + H+ ⇌ ADP + Isopentenyldiphosphate  (cytosol)

12. 1-Deoxy-D-xylulose-5-phosphate isomeroreductase, EC 1.1.1.267
   2-C-methyl-D-erythritol4-phosphate + NADP ⇌ NADPH + H+ + 1-deoxy-D-xylulose5-phosphate  (cytosol)
   Genes: fhw:RN87_10680

13. (R)-Mevalonate:NADP+ oxidoreductase (CoA acylating), EC 1.1.1.34
   Mevalonic acid + 2 NADP + CoA ⇌ HMG-CoA + 2 NADPH + 2 H+  (cytosol)

Genes: fhw:RN87_02135, fhw:RN87_10690, fnu:FN1788, fhw:RN87_05420, fhw:RN87_09915, sth:STH903, fhw:RN87_10680, fhw:RN87_10695, fus:HMPREF0409_02068